Carbohydrate-active enzymes of one genome, by CAZy family (locus or protein name [GenBank protein]).
Glycoside Hydrolases (GH) in 48 proteins; GlycosylTransferases (GT) in 43 proteins; Carbohydrate Esterases (CE) in 3 proteins; Carbohydrate-Binding Modules (CBM) in 12 proteins

GH1
  AU56_10160 [AHV62653.1]
  AU56_21665 [AHV64807.1]
GH3
  AU56_07030 [AHV62060.1]
  AU56_05635 [AHV61796.1]
GH4
  AU56_05235 [AHV61721.1]
  AU56_09420 [AHV62512.1]
GH8
  AU56_15000 [AHV63581.1]
GH13
  AU56_00515 [AHV60822.1]
  AU56_02840 [AHV61260.1]
  AU56_19695 [AHV64458.1]
  AU56_19845 (MalS) [AHV64487.1]
GH18+CBM5
  AU56_15490 [AHV63675.1]
GH19
  AU56_02265 (fragment) [AHV61150.1]
GH19+CBM73
  AU56_12415 [AHV63079.1]
GH23
  AU56_12155 [AHV63028.1]
  AU56_15660 [AHV63709.1]
  AU56_08360 [AHV62313.1]
  AU56_01885 (EmtA) [AHV61080.1]
  AU56_10470 (MltC) [AHV62712.1]
GH23+CBM50+CBM50
  AU56_21435 (MltD) [AHV64764.1]
GH24
  AU56_09045 [AHV62441.1]
  AU56_14940 (fragment) [AHV63569.1]
  AU56_02335 [AHV61163.1]
  AU56_20175 (fragment) [AHV64549.1]
GH31
  AU56_18315 [AHV64197.1]
  AU56_15365 [AHV63651.1]
  AU56_22130 [AHV64885.1]
GH37
  AU56_14930 (TreF) [AHV63567.1]
  AU56_01870 (TreA) [AHV61077.1]
GH43
  AU56_12855 [AHV63166.1]
GH73
  AU56_05770 (FlgJ) [AHV61823.1]
  AU56_19855 [AHV64489.1]
GH77
  AU56_14485 (MalQ) [AHV63481.1]
GH102
  AU56_09835 (MltA) [AHV62592.1]
GH103
  AU56_08590 [AHV62358.1]
GH105
  AU56_02590 [AHV61213.1]
GH108
  AU56_15500 [AHV63677.1]
  AU56_01045 [AHV60923.1]
GH127
  AU56_19770 [AHV64472.1]
GH186
  AU56_05930 (MdoG) [AHV61854.1]
  AU56_00855 (MdoD) [AHV60888.1]
GHnc
  AU56_22255 [AHV64910.1]
  AU56_20055 [AHV64527.1]
GT1
  AU56_08880 [AHV62410.1]
GT2
  AU56_06785 [AHV62012.1]
  AU56_06640 [AHV61983.1]
  AU56_05925 [AHV61853.1]
  AU56_15010 (BcsA) [AHV63583.1]
  AU56_17445 [AHV64033.1]
  AU56_16440 [AHV63850.1]
  AU56_06765 [AHV62008.1]
  AU56_06630 [AHV61981.1]
  AU56_07640 [AHV62175.1]
  AU56_11285 (short fragment) [AHV62864.1]
GT4
  AU56_17370 [AHV64018.1]
  AU56_06710 [AHV61997.1]
  AU56_06635 [AHV61982.1]
  AU56_17385 [AHV64021.1]
  AU56_06740 [AHV62003.1]
  AU56_17410 [AHV64026.1]
GT5
  AU56_14590 (GlgA) [AHV63501.1]
GT8
  AU56_17395 [AHV64023.1]
  AU56_17390 [AHV64022.1]
GT9
  AU56_17420 [AHV64028.1]
  AU56_17365 [AHV64017.1]
  AU56_17425 [AHV64029.1]
GT19
  AU56_12435 (LpxB) [AHV63083.1]
GT20
  AU56_02670 [AHV61229.1]
GT26
  AU56_21525 [AHV64780.1]
GT28
  AU56_12965 (MurG) [AHV63188.1]
GT30
  AU56_17360 [AHV64016.1]
GT35
  AU56_14585 [AHV63500.1]
  AU56_14490 [AHV63482.1]
GT51
  AU56_14385 (MrcA) [AHV63461.1]
  AU56_12635 (MrcB) [AHV63123.1]
  AU56_11980 [AHV62994.1]
  AU56_17850 (MtgA) [AHV64110.1]
GT56
  AU56_21515 [AHV64778.1]
GT73
  AU56_17405 [AHV64025.1]
GT83
  AU56_07655 (ArnT) [AHV62178.1]
GT119
  AU56_12970 [AHV63189.1]
  AU56_16810 [AHV63924.1]
GT120
  AU56_21520 [AHV64779.1]
GT121
  AU56_17415 [AHV64027.1]
GTnc
  AU56_06775 [AHV62010.1]
  AU56_21945 [AHV64850.1]
CE8
  AU56_04440 [AHV61568.1]
CE9
  AU56_17035 (NagA) [AHV63961.1]
CE11
  AU56_12935 (LpxC) [AHV63182.1]
CBM34+GH13
  AU56_13390 [AHV63272.1]
CBM48+GH13
  AU56_14600 [AHV63503.1]
  AU56_00510 [AHV60821.1]
  AU56_00520 [AHV60823.1]
  AU56_14605 [AHV63504.1]
CBM50
  AU56_02485 [AHV61192.1]
  AU56_10090 [AHV62639.1]
  AU56_08120 (NlpD) [AHV62267.1]
  AU56_08775 [AHV62389.1]

Name of this entry: Salmonella enterica subsp. enterica serovar Enteritidis str. SA20084824.